Organism: Roseococcus suduntuyensis. Proteins placed by automatic annotation (unreviewed entries).

Sub-pathway: thiamine phosphate from 4-amino-2-methyl-5-diphosphomethylpyrimidine and 4-methyl-5-(2-phosphoethyl)-thiazole
Step 1 of 1: thiamine phosphate synthase (EC 2.5.1.3). Genes: thiE (GGQ83_003550, A0A840AHX0)
  2-(2-carboxy-4-methylthiazol-5-yl)ethyl phosphate + 4-amino-2-methyl-5-(diphosphooxymethyl)pyrimidine + 2 H(+) = thiamine phosphate + CO2 + diphosphate [RHEA:47848]
  2-[(2R,5Z)-2-carboxy-4-methylthiazol-5(2H)-ylidene]ethyl phosphate + 4-amino-2-methyl-5-(diphosphooxymethyl)pyrimidine + 2 H(+) = thiamine phosphate + CO2 + diphosphate [RHEA:47844]
  4-methyl-5-(2-phosphooxyethyl)-thiazole + 4-amino-2-methyl-5-(diphosphooxymethyl)pyrimidine + H(+) = thiamine phosphate + diphosphate [RHEA:22328]

Sub-pathway: thiamine diphosphate from thiamine phosphate
Step 1 of 1: thiamine-phosphate kinase (EC 2.7.4.16). Genes: thiL (GGQ83_001794, A0A840AB96)
  thiamine phosphate + ATP = thiamine diphosphate + ADP [RHEA:15913]

Not placed at a step:
Member: thiazole synthase (EC 2.8.1.10). Genes: thiG (GGQ83_003099, A0A840ADF5)
  [ThiS sulfur-carrier protein]-C-terminal-Gly-aminoethanethioate + 2-iminoacetate + 1-deoxy-D-xylulose 5-phosphate = [ThiS sulfur-carrier protein]-C-terminal Gly-Gly + 2-[(2R,5Z)-2-carboxy-4-methylthiazol-5(2H)-ylidene]ethyl phosphate + 2 H2O + H(+) [RHEA:26297]
Member: aminopyrimidine aminohydrolase (EC 3.5.99.2). Genes: GGQ83_003061 (A0A840ADC8)
  4-amino-5-aminomethyl-2-methylpyrimidine + H2O = 4-amino-5-hydroxymethyl-2-methylpyrimidine + NH4(+) [RHEA:31799]
  thiamine + H2O = 5-(2-hydroxyethyl)-4-methylthiazole + 4-amino-5-hydroxymethyl-2-methylpyrimidine + H(+) [RHEA:17509]
Other members. Genes: GGQ83_002489 (A0A840AD24)

Pathway: thiamine diphosphate biosynthesis (cofactor biosynthesis) in Roseococcus suduntuyensis.
